Pathway: Terpenoid backbone biosynthesis - Polaribacter litorisediminis
KEGG pathway plit00900
Organism: Polaribacter litorisediminis (Prokaryotes > Bacteria > Bacteroidota > Polaribacter)
Genes are placed on KEGG's reference pathway by orthology. The organism may not use every step.
Class: Metabolism > Metabolism of terpenoids and polyketides

Terpenoids, also known as isoprenoids, are a large class of natural products consisting of isoprene (C5) units. There are two biosynthetic pathways, the mevalonate pathway and the non-mevalonate pathway or the MEP/DOXP pathway, for the terpenoid building blocks: isopentenyl diphosphate (IPP) and dimethylallyl diphosphate (DMAPP). The action of prenyltransferases then generates higher-order building blocks: geranyl diphosphate (GPP), farsenyl diphosphate (FPP), and geranylgeranyl diphosphate (GGPP), which are the precursors of monoterpenoids (C10), sesquiterpenoids (C15), and diterpenoids (C20), respectively. Condensation of these building blocks gives rise to the precursors of sterols (C30) and carotenoids (C40). The MEP/DOXP pathway is absent in higher animals and fungi, but in green plants the MEP/DOXP and mevalonate pathways co-exist in separate cellular compartments. The MEP/DOXP pathway, operating in the plastids, is responsible for the formation of essential oil monoterpenes and linalyl acetate, some sesquiterpenes, diterpenes, and carotenoids and phytol. The mevalonate pathway, operating in the cytosol, gives rise to triterpenes, sterols, and most sesquiterpenes.

C10-C20 isoprenoid biosynthesis, bacteria (module M00364, complete in this genome):
(1) Dimethylallyl diphosphate + Isopentenyl diphosphate => Geranyl diphosphate. Dimethylallyl diphosphate + Isopentenyl diphosphate <=> Diphosphate + Geranyl diphosphate (R01658, EC 2.5.1.1). Catalysed by geranylgeranyl diphosphate synthase, type II: K8354_15955.
(2) Geranyl diphosphate + Isopentenyl diphosphate => trans,trans-Farnesyl diphosphate. Geranyl diphosphate + Isopentenyl diphosphate <=> Diphosphate + trans,trans-Farnesyl diphosphate (R02003, EC 2.5.1.10). Catalysed by geranylgeranyl diphosphate synthase, type II: K8354_15955.
(3) trans,trans-Farnesyl diphosphate + Isopentenyl diphosphate => Geranylgeranyl diphosphate. trans,trans-Farnesyl diphosphate + Isopentenyl diphosphate <=> Diphosphate + Geranylgeranyl diphosphate (R02061, EC 2.5.1.29). Catalysed by geranylgeranyl diphosphate synthase, type II: K8354_15955.

C5 isoprenoid biosynthesis, mevalonate pathway (module M00095, partly present):
(1) Acetyl-CoA <=> Acetoacetyl-CoA. 2 Acetyl-CoA <=> CoA + Acetoacetyl-CoA (R00238, EC 2.3.1.9). Catalysed by acetyl-CoA C-acetyltransferase: K8354_02165.
(2) Acetoacetyl-CoA + Acetyl-CoA => (S)-3-Hydroxy-3-methylglutaryl-CoA. Reaction R01978. No gene is listed for this step.
(3) (S)-3-Hydroxy-3-methylglutaryl-CoA => (R)-Mevalonate. Reaction R02082. No gene is listed for this step.
(4) (R)-Mevalonate => (R)-5-Phosphomevalonate. ATP + (R)-Mevalonate <=> ADP + (R)-5-Phosphomevalonate (R02245, EC 2.7.1.36). Catalysed by mevalonate kinase: K8354_02530.
(5) (R)-5-Phosphomevalonate => (R)-5-Diphosphomevalonate. Reaction R03245. No gene is listed for this step.
(6) (R)-5-Diphosphomevalonate => Isopentenyl diphosphate. ATP + (R)-5-Diphosphomevalonate <=> ADP + Orthophosphate + Isopentenyl diphosphate + CO2 (R01121, EC 4.1.1.33). Catalysed by diphosphomevalonate decarboxylase: K8354_02520.
(7) Isopentenyl diphosphate <=> Dimethylallyl diphosphate (R01123, EC 5.3.3.2). Catalysed by isopentenyl-diphosphate Delta-isomerase: K8354_04075, idi (K8354_08505).

Further reactions:
* (S)-3-Hydroxy-3-methylglutaryl-CoA <=> (R)-Mevalonate. (R)-Mevalonate + CoA + 2 NAD+ <=> (S)-3-Hydroxy-3-methylglutaryl-CoA + 2 NADH + 2 H+ (R02081, EC 1.1.1.88). Catalysed by hydroxymethylglutaryl-CoA reductase: K8354_02470.
* D-Glyceraldehyde 3-phosphate + Pyruvate <=> 1-Deoxy-D-xylulose 5-phosphate. Pyruvate + D-Glyceraldehyde 3-phosphate <=> 1-Deoxy-D-xylulose 5-phosphate + CO2 (R05636, EC 2.2.1.7). Catalysed by 1-deoxy-D-xylulose-5-phosphate synthase: dxs (K8354_11420).
* trans,trans-Farnesyl diphosphate => di-trans,poly-cis-Undecaprenyl diphosphate. trans,trans-Farnesyl diphosphate + 8 Isopentenyl diphosphate <=> di-trans,poly-cis-Undecaprenyl diphosphate + 8 Diphosphate (R06447, EC 2.5.1.31). Catalysed by undecaprenyl diphosphate synthase: K8354_00905.
* trans,trans-Farnesyl diphosphate => all-trans-Octaprenyl diphosphate. trans,trans-Farnesyl diphosphate + 5 Isopentenyl diphosphate <=> all-trans-Octaprenyl diphosphate + 5 Diphosphate (R09248, EC 2.5.1.90). Catalysed by octaprenyl-diphosphate synthase: K8354_00990.
* S-Farnesyl protein => Protein C-terminal S-farnesyl-L-cysteine. S-Farnesyl protein + H2O <=> Protein C-terminal S-farnesyl-L-cysteine + Peptide (R09845, EC 3.4.24.84). Catalysed by STE24 endopeptidase: K8354_05260.

Modules complete in this genome:
* C10-C20 isoprenoid biosynthesis, bacteria (M00364)
